inositol diphosphates biosynthesis in Schizocladia ischiensis
Subsystem of phaeogem Schizocladia ischiensis, a genome-scale metabolic model of Schizocladia ischiensis. It holds 8 reactions and 19 genes.

- ATP + D-myo-inositol 1,3,4,5,6-pentakisphosphate -> ADP + phytate + H+ in the cytosol. ATP:1D-myo-inositol 1,3,4,5,6-pentakisphosphate 2-phosphotransferase, encoded by (S_ischiensis_contig68_17740_1) or (S_ischiensis_contig9_20375_1).
- phytate + ATP -> 1D-myoinositol 5-diphosphate 1,2,3,4,6-pentakisphosphate + ADP in the cytosol. 5-diphosphoinositol-1,2,3,4,6-pentakisphosphate synthase, encoded by (S_ischiensis_contig52_14975_1 and S_ischiensis_contig52_14976_1) or (S_ischiensis_contig15_3502_1) or (S_ischiensis_contig60_16884_1 and S_ischiensis_contig31_10038_1) or (S_ischiensis_contig31_9913_1) or (S_ischiensis_contig15_3505_1) or (S_ischiensis_contig52_14976_1).
- ATP + 1D-myoinositol 5-diphosphate 1,2,3,4,6-pentakisphosphate -> ADP + 1D-myo-inositol 1,5-bis(diphosphate) 2,3,4,6-tetrakisphosphate in the cytosol. ATP:1D-myo-inositol-5-diphosphate-pentakisphosphate phosphotransferase, encoded by (S_ischiensis_contig19_5131_1) or (S_ischiensis_contig29_8860_1 and S_ischiensis_contig29_8859_1 and S_ischiensis_contig31_9914_1) or (S_ischiensis_contig2_5217_1 and S_ischiensis_contig68_17680_1) or (S_ischiensis_contig31_9915_1) or (S_ischiensis_contig29_8863_1) or (S_ischiensis_contig31_9913_1) or (S_ischiensis_contig29_8862_1) or (S_ischiensis_contig29_8858_1) or (S_ischiensis_contig29_8859_1 and S_ischiensis_contig31_9914_1) or (S_ischiensis_contig31_9915_1 and S_ischiensis_contig29_8858_1) or (S_ischiensis_contig31_9915_1 and S_ischiensis_contig31_9914_1 and S_ischiensis_contig29_8862_1 and S_ischiensis_contig29_8863_1 and S_ischiensis_contig29_8858_1 and S_ischiensis_contig31_9913_1 and S_ischiensis_contig29_8860_1 and S_ischiensis_contig29_8859_1) or (S_ischiensis_contig29_8860_1).
- ATP + 1D-myoinositol 5-diphosphate 1,2,3,4,6-pentakisphosphate -> ADP + 3,5-bisdiphosphoinositol-1D-myo-inositol 2,3,4,6-tetrakisphosphate in the cytosol. RXN-10979, encoded by (S_ischiensis_contig31_9913_1) or (S_ischiensis_contig29_8859_1 and S_ischiensis_contig31_9914_1) or (S_ischiensis_contig31_9915_1 and S_ischiensis_contig29_8858_1) or (S_ischiensis_contig2_5217_1 and S_ischiensis_contig68_17680_1) or (S_ischiensis_contig19_5131_1) or (S_ischiensis_contig29_8863_1) or (S_ischiensis_contig31_9915_1 and S_ischiensis_contig31_9914_1 and S_ischiensis_contig29_8862_1 and S_ischiensis_contig29_8863_1 and S_ischiensis_contig29_8858_1 and S_ischiensis_contig31_9913_1 and S_ischiensis_contig29_8860_1 and S_ischiensis_contig29_8859_1) or (S_ischiensis_contig31_9915_1) or (S_ischiensis_contig29_8860_1) or (S_ischiensis_contig29_8862_1) or (S_ischiensis_contig29_8858_1) or (S_ischiensis_contig29_8860_1 and S_ischiensis_contig29_8859_1 and S_ischiensis_contig31_9914_1).
- ATP + phytate + H+ -> ADP + 1D-myo-inositol 3-diphosphate 1,2,4,5,6-pentakisphosphate in the cytosol. RXN-10971, encoded by (S_ischiensis_contig52_14976_1) or (S_ischiensis_contig15_3502_1) or (S_ischiensis_contig60_16884_1 and S_ischiensis_contig31_10038_1) or (S_ischiensis_contig52_14975_1 and S_ischiensis_contig52_14976_1) or (S_ischiensis_contig31_9913_1) or (S_ischiensis_contig15_3505_1).
- ATP + 1D-myo-inositol 3-diphosphate 1,2,4,5,6-pentakisphosphate -> 3,5-bisdiphosphoinositol-1D-myo-inositol 2,3,4,6-tetrakisphosphate + ADP + H+ in the cytosol. RXN-10973, encoded by (S_ischiensis_contig31_9915_1) or (S_ischiensis_contig19_5131_1) or (S_ischiensis_contig2_5217_1 and S_ischiensis_contig68_17680_1) or (S_ischiensis_contig29_8859_1 and S_ischiensis_contig31_9914_1) or (S_ischiensis_contig29_8863_1) or (S_ischiensis_contig29_8860_1) or (S_ischiensis_contig29_8862_1) or (S_ischiensis_contig31_9913_1) or (S_ischiensis_contig29_8858_1) or (S_ischiensis_contig29_8860_1 and S_ischiensis_contig29_8859_1 and S_ischiensis_contig31_9914_1) or (S_ischiensis_contig31_9915_1 and S_ischiensis_contig29_8858_1) or (S_ischiensis_contig31_9915_1 and S_ischiensis_contig31_9914_1 and S_ischiensis_contig29_8862_1 and S_ischiensis_contig29_8863_1 and S_ischiensis_contig29_8858_1 and S_ischiensis_contig31_9913_1 and S_ischiensis_contig29_8860_1 and S_ischiensis_contig29_8859_1).
- ATP + phytate -> ADP + 1D-myo-inositol 1-diphosphate 2,3,4,5,6-pentakisphosphate in the cytosol. ATP:1D-myo-inositol-hexakisphosphate phosphotransferase, encoded by (S_ischiensis_contig2_5217_1 and S_ischiensis_contig68_17680_1) or (S_ischiensis_contig19_5131_1) or (S_ischiensis_contig29_8859_1 and S_ischiensis_contig31_9914_1) or (S_ischiensis_contig29_8863_1) or (S_ischiensis_contig31_9915_1 and S_ischiensis_contig31_9914_1 and S_ischiensis_contig29_8862_1 and S_ischiensis_contig29_8863_1 and S_ischiensis_contig29_8858_1 and S_ischiensis_contig31_9913_1 and S_ischiensis_contig29_8860_1 and S_ischiensis_contig29_8859_1) or (S_ischiensis_contig31_9915_1) or (S_ischiensis_contig29_8860_1) or (S_ischiensis_contig29_8862_1) or (S_ischiensis_contig31_9913_1) or (S_ischiensis_contig29_8858_1) or (S_ischiensis_contig29_8860_1 and S_ischiensis_contig29_8859_1 and S_ischiensis_contig31_9914_1) or (S_ischiensis_contig15_3505_1) or (S_ischiensis_contig31_9915_1 and S_ischiensis_contig29_8858_1).
- 1D-myo-inositol 1-diphosphate 2,3,4,5,6-pentakisphosphate + ATP -> 1D-myo-inositol 1,5-bis(diphosphate) 2,3,4,6-tetrakisphosphate + ADP in the cytosol. ATP:1D-myo-inositol 1-diphosphate 2,3,4,5,6-pentakisphosphate 5-phosphotransferase, encoded by (S_ischiensis_contig2_5217_1 and S_ischiensis_contig68_17680_1) or (S_ischiensis_contig19_5131_1) or (S_ischiensis_contig52_14976_1) or (S_ischiensis_contig29_8859_1 and S_ischiensis_contig31_9914_1) or (S_ischiensis_contig29_8863_1) or (S_ischiensis_contig31_9915_1 and S_ischiensis_contig31_9914_1 and S_ischiensis_contig29_8862_1 and S_ischiensis_contig29_8863_1 and S_ischiensis_contig29_8858_1 and S_ischiensis_contig31_9913_1 and S_ischiensis_contig29_8860_1 and S_ischiensis_contig29_8859_1) or (S_ischiensis_contig31_9915_1) or (S_ischiensis_contig29_8860_1) or (S_ischiensis_contig29_8862_1) or (S_ischiensis_contig31_9913_1) or (S_ischiensis_contig29_8858_1) or (S_ischiensis_contig15_3502_1) or (S_ischiensis_contig29_8860_1 and S_ischiensis_contig29_8859_1 and S_ischiensis_contig31_9914_1) or (S_ischiensis_contig60_16884_1 and S_ischiensis_contig31_10038_1) or (S_ischiensis_contig52_14975_1 and S_ischiensis_contig52_14976_1) or (S_ischiensis_contig15_3505_1) or (S_ischiensis_contig31_9915_1 and S_ischiensis_contig29_8858_1).

Genes: S_ischiensis_contig52_14975_1, S_ischiensis_contig52_14976_1, S_ischiensis_contig15_3502_1, S_ischiensis_contig60_16884_1, S_ischiensis_contig31_10038_1, S_ischiensis_contig31_9913_1, S_ischiensis_contig15_3505_1, S_ischiensis_contig19_5131_1, S_ischiensis_contig29_8860_1, S_ischiensis_contig29_8859_1, S_ischiensis_contig31_9914_1, S_ischiensis_contig2_5217_1, S_ischiensis_contig68_17680_1, S_ischiensis_contig31_9915_1, S_ischiensis_contig29_8863_1, S_ischiensis_contig29_8862_1, S_ischiensis_contig29_8858_1, S_ischiensis_contig68_17740_1, S_ischiensis_contig9_20375_1